GMP biosynthesis via salvage pathway in Beijerinckia indica subsp. indica ATCC 9039

Class: Purine metabolism. Proteins placed by automatic annotation (unreviewed entries).

Sub-pathway: GMP from guanine
Step 1 of 1: hypoxanthine phosphoribosyltransferase (EC 2.4.2.8); xanthine phosphoribosyltransferase (EC 2.4.2.22). Genes: gpt (Bind_1131, B2IJ10)
  IMP + diphosphate = hypoxanthine + 5-phospho-alpha-D-ribose 1-diphosphate [RHEA:17973]
  GMP + diphosphate = guanine + 5-phospho-alpha-D-ribose 1-diphosphate [RHEA:25424]
  XMP + diphosphate = xanthine + 5-phospho-alpha-D-ribose 1-diphosphate [RHEA:10800]
